Protein homeostasis > protein quality control > mitochondrial Hsp70 chaperone system > co-chaperone (Hsp40)
Vanilla planifolia, MapMan bin assignment (PLAZA 5.0)

Identifier: 19.1.3.2
Parent bin: Protein homeostasis > protein quality control > mitochondrial Hsp70 chaperone system

Genes assigned to this bin (2):
- HPP92_008358
- HPP92_004271
